Organism: Paenibacillus donghaensis. Proteins placed by automatic annotation (unreviewed entries).

Sub-pathway: 5-phospho-alpha-D-ribose 1-diphosphate from D-ribose 5-phosphate (route I)
Step 1 of 1: ribose-phosphate diphosphokinase (EC 2.7.6.1). Genes: prs (B9T62_32900, A0A2Z2KGX2), prs (B9T62_32315, A0A2Z2KN62)
  D-ribose 5-phosphate + ATP = 5-phospho-alpha-D-ribose 1-diphosphate + AMP + H(+) [RHEA:15609]

Not placed at a step:
Member: phosphopentomutase (EC 5.4.2.7). Genes: deoB (B9T62_21020, A0A2Z2KTY7)
  2-deoxy-alpha-D-ribose 1-phosphate = 2-deoxy-D-ribose 5-phosphate [RHEA:27658]
  alpha-D-ribose 1-phosphate = D-ribose 5-phosphate [RHEA:18793]

Pathway: 5-phospho-alpha-D-ribose 1-diphosphate biosynthesis (metabolic intermediate biosynthesis) in Paenibacillus donghaensis.
